Thhalv10005606m.g targets
Eutrema salsugineum, PlantRegMap

Method: promoter motif matches that lie in conserved elements or pass the FunTFBS conservation filter

Targets with a functional binding site (FunTFBS) (6):
Thhalv10023622m.g, Thhalv10005645m.g, Thhalv10004532m.g, Thhalv10013747m.g, Thhalv10006646m.g, Thhalv10003555m.g

Targets with a motif in a conserved element (48):
Thhalv10004274m.g, Thhalv10004803m.g, Thhalv10029180m.g, Thhalv10011388m.g, Thhalv10016524m.g, Thhalv10026148m.g, Thhalv10000085m.g, Thhalv10014551m.g, Thhalv10027401m.g, Thhalv10018651m.g, Thhalv10011266m.g, Thhalv10027508m.g, Thhalv10007414m.g, Thhalv10010834m.g, Thhalv10006104m.g, Thhalv10005882m.g, Thhalv10012586m.g, Thhalv10008142m.g, Thhalv10025764m.g, Thhalv10014965m.g, Thhalv10019447m.g, Thhalv10026423m.g, Thhalv10009642m.g, Thhalv10002026m.g, Thhalv10029199m.g,
Thhalv10008080m.g, Thhalv10001573m.g, Thhalv10002565m.g, Thhalv10012455m.g, Thhalv10029236m.g, Thhalv10028418m.g, Thhalv10020485m.g, Thhalv10029222m.g, Thhalv10024015m.g, Thhalv10025710m.g, Thhalv10002169m.g, Thhalv10004640m.g, Thhalv10013252m.g, Thhalv10020195m.g, Thhalv10004908m.g, Thhalv10018841m.g, Thhalv10015079m.g, Thhalv10019670m.g, Thhalv10016642m.g, Thhalv10029335m.g, Thhalv10007014m.g, Thhalv10012622m.g, Thhalv10028802m.g
